# Protein modification > phosphorylation > TKL protein kinase superfamily > protein kinase (LRR-XII)

Organism: Marchantia polymorpha
Source: MapMan bin assignment (MapMan store resource 538)

Genes assigned to this bin (1):
- mapoly0182s0011

Identifier: 18.4.1.12
Parent bin: Protein modification > phosphorylation > TKL protein kinase superfamily
